Organism: Persicitalea jodogahamensis. Proteins placed by automatic annotation (unreviewed entries).

Member: UDP-glucose 4-epimerase (EC 5.1.3.2). Genes: GCM10007390_12530 (A0A8J3D765)
  UDP-alpha-D-glucose = UDP-alpha-D-galactose [RHEA:22168]

Pathway: galactose metabolism (carbohydrate metabolism) in Persicitalea jodogahamensis.
